A KEGG organism pathway
Organism: Chryseobacterium oranimense (Prokaryotes > Bacteria > Bacteroidota > Chryseobacterium)
Genes are placed on KEGG's reference pathway by orthology. The organism may not use every step.

[Reactions]
* 5-Oxopentanoate <=> Glutarate. 5-Oxopentanoate + NAD+ + H2O <=> Glutarate + NADH + H+ (R02401, EC 1.2.1.20). Catalysed by succinate-semialdehyde dehydrogenase / glutarate-semialdehyde dehydrogenase: N0B40_18430.
* Glutaryl-CoA => Crotonoyl-CoA. Glutaryl-CoA + Electron-transferring flavoprotein <=> Crotonoyl-CoA + Reduced electron-transferring flavoprotein + CO2 (R02488, EC 1.3.8.6). Catalysed by glutaryl-CoA dehydrogenase: N0B40_07290, N0B40_17100.
* Acetoacetyl-CoA => Acetyl-CoA. 2 Acetyl-CoA <=> CoA + Acetoacetyl-CoA (R00238, EC 2.3.1.9). Catalysed by acetyl-CoA C-acetyltransferase: N0B40_05235, N0B40_14585.
* L-Lysine <=> D-Lysine (R00460, EC 5.1.1.10). Catalysed by amino-acid racemase: N0B40_10240.
* L-2-Aminoadipate 6-semialdehyde <=> L-2-Aminoadipate (R13037). Catalysed by L-aminoadipate-semialdehyde dehydrogenase: N0B40_06715.
* [Dihydrolipoyllysine-residue succinyltransferase] S-glutaryldihydrolipoyllysine => Glutaryl-CoA. Glutaryl-CoA + Enzyme N6-(dihydrolipoyl)lysine <=> CoA + [Dihydrolipoyllysine-residue succinyltransferase] S-glutaryldihydrolipoyllysine (R02571, EC 2.3.1.61). Catalysed by 2-oxoglutarate dehydrogenase E2 component (dihydrolipoamide succinyltransferase): odhB (N0B40_04970), N0B40_05055.
* Enzyme N6-(dihydrolipoyl)lysine => Enzyme N6-(lipoyl)lysine. Enzyme N6-(dihydrolipoyl)lysine + NAD+ <=> Enzyme N6-(lipoyl)lysine + NADH + H+ (R07618, EC 1.8.1.4). Catalysed by dihydrolipoyl dehydrogenase: lpdA (N0B40_02705), lpdA (N0B40_04715).
* 4-Trimethylammoniobutanal => 4-Trimethylammoniobutanoate. 4-Trimethylammoniobutanal + NAD+ + H2O <=> 4-Trimethylammoniobutanoate + NADH + H+ (R03283, EC 1.2.1.3). Catalysed by aldehyde dehydrogenase (NAD+): N0B40_03300, N0B40_05000.

This pathway is Lysine degradation - Chryseobacterium oranimense.
KEGG pathway cora00310
Class: Metabolism > Amino acid metabolism
